# Sulfur metabolism - Helicovermis profundi
KEGG pathway hprf00920
Organism: Helicovermis profundi (Prokaryotes > Bacteria > Clostridia > Helicovermis)
Derived from the reference map by orthology, which does not show that the pathway is active here.
Class: Metabolism > Energy metabolism

[Cysteine biosynthesis, serine => cysteine (module M00021, complete in this genome)]
1) L-Serine => O-Acetyl-L-serine. L-Serine + Acetyl-CoA <=> O-Acetyl-L-serine + CoA (R00586, EC 2.3.1.30). Catalysed by serine O-acetyltransferase: cysE (HLPR_19600).
2) O-Acetyl-L-serine + Hydrogen sulfide => L-Cysteine. O-Acetyl-L-serine + Hydrogen sulfide <=> L-Cysteine + Acetate (R00897, EC 2.5.1.47). Catalysed by cysteine synthase: cysK (HLPR_19610).

[Further reactions]
  Sulfite <=> Hydrogen sulfide. Hydrogen sulfide + 3 NADP+ + 3 H2O <=> Sulfite + 3 NADPH + 3 H+ (R00858, EC 1.8.1.2). Catalysed by anaerobic sulfite reductase subunit C: asrC (HLPR_15720); anaerobic sulfite reductase subunit A: asrA (HLPR_15740); anaerobic sulfite reductase subunit B: asrB (HLPR_15730).
  3'-Phosphoadenylyl sulfate => Adenylyl sulfate. 3'-Phosphoadenylyl sulfate + H2O <=> Adenylyl sulfate + Orthophosphate (R00508, EC 3.1.3.7). Catalysed by 3'(2'), 5'-bisphosphate nucleotidase: cysQ (HLPR_05560); bifunctional oligoribonuclease and PAP phosphatase NrnA: HLPR_16590.
  Sulfite <=> Hydrogen sulfide. Sulfite + 3 NADH + 3 H+ <=> Hydrogen sulfide + 3 NAD+ + 3 H2O (R10146). Catalysed by anaerobic sulfite reductase subunit C: asrC; anaerobic sulfite reductase subunit A: asrA; anaerobic sulfite reductase subunit B: asrB.
  Thiosulfate => Sulfite. Thiosulfate + Cyanide ion <=> Sulfite + Thiocyanate (R01931, EC 2.8.1.1). Catalysed by thiosulfate/3-mercaptopyruvate sulfurtransferase: HLPR_08540.

[Other genes on the map]
  HLPR_08510: ABC transporter permease [K15554]
  HLPR_08520: ABC transporter ATP-binding protein [K15555; EC 7.6.2.14]

[Modules complete in this genome]
  Cysteine biosynthesis, serine => cysteine (M00021)
